# Solute transport > carrier-mediated transport > MPC pyruvate carrier complex > component MPC1

Organism: Citrus clementina
Source: MapMan bin assignment (PLAZA 5.0)

Genes assigned to this bin (2):
- LOC18046719 (mitochondrial pyruvate carrier 1)
- LOC18052237 (mitochondrial pyruvate carrier 1)

Identifier: 24.2.22.1
Parent bin: Solute transport > carrier-mediated transport > MPC pyruvate carrier complex
